Organism: Thermoclostridium stercorarium subsp. stercorarium DSM 8532. Proteins placed by automatic annotation (unreviewed entries).

Member: glucose-1-phosphate adenylyltransferase (EC 2.7.7.27). Genes: glgC (Cst_c20530, L7VRM0)
  alpha-D-glucose 1-phosphate + ATP + H(+) = ADP-alpha-D-glucose + diphosphate [RHEA:12120]
Member: starch synthase (EC 2.4.1.21). Genes: glgA1 (Cst_c06200, L7VQ06), glgA2 (Cst_c22090, L7VS51)
  [(1->4)-alpha-D-glucosyl](n) + ADP-alpha-D-glucose = [(1->4)-alpha-D-glucosyl](n+1) + ADP + H(+) [RHEA:18189]
Other members. Genes: glgB (Cst_c01040, L7VKF9)

Pathway: glycogen biosynthesis (glycan biosynthesis) in Thermoclostridium stercorarium subsp. stercorarium DSM 8532.
